Pathway: Glycerophospholipid metabolism - Riemerella anatipestifer ATCC 11845 = DSM 15868
KEGG pathway ran00564
Organism: Riemerella anatipestifer ATCC 11845 = DSM 15868 (Prokaryotes > Bacteria > Bacteroidota > Riemerella)
Projected from a reference pathway through KEGG orthologs, so not all of it need apply to this organism.
Class: Metabolism > Lipid metabolism

## Phosphatidylethanolamine (PE) biosynthesis, PA => PS => PE (module M00093, complete in this genome)
1. Phosphatidate => CDP-diacylglycerol. CTP + Phosphatidate <=> Diphosphate + CDP-diacylglycerol (R01799, EC 2.7.7.41). Catalysed by phosphatidate cytidylyltransferase: Riean_1066.
2. CDP-diacylglycerol => Phosphatidylserine. CDP-diacylglycerol + L-Serine <=> CMP + Phosphatidylserine (R01800, EC 2.7.8.8). Catalysed by CDP-diacylglycerol---serine O-phosphatidyltransferase: Riean_0549.
3. Phosphatidylserine => Phosphatidylethanolamine. Phosphatidylserine <=> Phosphatidylethanolamine + CO2 (R02055, EC 4.1.1.65). Catalysed by phosphatidylserine decarboxylase: Riean_1065.

## Further reactions
  sn-Glycerol 3-phosphate <=> Glycerone phosphate. sn-Glycerol 3-phosphate + NAD+ <=> Glycerone phosphate + NADH + H+ (R00842, EC 1.1.1.94). Catalysed by glycerol-3-phosphate dehydrogenase (NAD(P)+): Riean_1586.
  1-Acyl-sn-glycerol 3-phosphate => Phosphatidate. Phosphatidate + CoA <=> 1-Acyl-sn-glycerol 3-phosphate + Acyl-CoA (R02241, EC 2.3.1.51). Catalysed by 1-acyl-sn-glycerol-3-phosphate acyltransferase: Riean_1463.
  sn-Glycerol 3-phosphate <=> Glycerone phosphate. sn-Glycerol 3-phosphate + NADP+ <=> Glycerone phosphate + NADPH + H+ (R00844, EC 1.1.1.94). Catalysed by glycerol-3-phosphate dehydrogenase (NAD(P)+): Riean_1586.

## Compounds on the reference map, across all species
Acyl-CoA; L-Serine; Acetaldehyde; sn-Glycerol 3-phosphate; Glycerone phosphate; Choline; Phosphatidylcholine; Ethanolamine; CDP-diacylglycerol; CDP-choline; Phosphatidylglycerol; Ethanolamine phosphate; Phosphatidylethanolamine; Phosphatidate; CDP-glycerol; CDP-ethanolamine; Choline phosphate; sn-Glycerol 1-phosphate; 1,2-Diacyl-sn-glycerol; sn-Glycero-3-phosphocholine; 1-Acyl-sn-glycerol 3-phosphate; 1-Phosphatidyl-D-myo-inositol; N-Methylethanolamine phosphate; sn-Glycero-3-phosphoethanolamine; Phosphatidyl-N-methylethanolamine; Acetylcholine; Phosphatidylserine; Acylglycerone phosphate; 1-Acylglycerophosphoinositol; L-Serine-phosphoethanolamine; Phosphatidylglycerophosphate; 2-Acyl-sn-glycerol 3-phosphate; 1-Acyl-sn-glycero-3-phosphocholine; 2-Acyl-sn-glycero-3-phosphocholine; Phosphatidyl-N-dimethylethanolamine; 1-Acyl-sn-glycero-3-phosphoethanolamine; 3-(O-Geranylgeranyl)-sn-glycerol 1-phosphate; 2,3-Bis-(O-geranylgeranyl)-sn-glycerol 1-phosphate; 2-Acyl-sn-glycero-3-phosphoethanolamine; 2-Acyl-sn-glycero-3-phosphoserine; Aminoacyl-phosphatidylglycerol; Cardiolipin; Triethanolamine; Diethanolamine; Phosphodimethylethanolamine; CDP-2,3-bis-(O-geranylgeranyl)-sn-glycerol; 1-Acyl-sn-glycero-3-phosphoserine; 1-Acyl-sn-glycero-3-phosphoglycerol; Monolysocardiolipin; Diacylglycerylhomoserine; Diacylglyceryl-N,N,N-trimethylhomoserine; 2,3-Bis-(O-geranylgeranyl)-sn-glycero-1-phospho-L-serine; 2,3-Bis-(O-phytanyl)-sn-glycerol 1-phosphate; Heptaprenylglyceryl phosphate; Heptaprenylglycerol; Diacetylheptaprenylglycerol

## Modules complete in this genome
  Phosphatidylethanolamine (PE) biosynthesis, PA => PS => PE (M00093)

## Related pathways
  Glycolysis / Gluconeogenesis; Glycine, serine and threonine metabolism; Glycerolipid metabolism; Inositol phosphate metabolism; Pyruvate metabolism
